Organism: Cucurbita moschata. Proteins placed by automatic annotation (unreviewed entries).

Sub-pathway: malonyl-CoA from acetyl-CoA
Step 1 of 1: biotin carboxylase (EC 6.3.4.14). Genes: LOC111432504 (A0A6J1EBF3)
  N(6)-biotinyl-L-lysyl-[protein] + hydrogencarbonate + ATP = N(6)-carboxybiotinyl-L-lysyl-[protein] + ADP + phosphate + H(+) [RHEA:13501]
Step 1 of 1: biotin carboxylase (EC 6.3.4.14); acetyl-CoA carboxylase (EC 6.4.1.2). Genes: LOC111445332 (A0A6J1FML9)
  N(6)-biotinyl-L-lysyl-[protein] + hydrogencarbonate + ATP = N(6)-carboxybiotinyl-L-lysyl-[protein] + ADP + phosphate + H(+) [RHEA:13501]
  hydrogencarbonate + acetyl-CoA + ATP = malonyl-CoA + ADP + phosphate + H(+) [RHEA:11308]
Step 1 of 1: acetyl-CoA carboxytransferase (EC 2.1.3.15). Genes: LOC111431939 (A0A6J1EF06), LOC111438189 (A0A6J1F039), LOC111452196 (A0A6J1GA73), LOC111453714 (A0A6J1GFJ1)
  N(6)-carboxybiotinyl-L-lysyl-[protein] + acetyl-CoA = N(6)-biotinyl-L-lysyl-[protein] + malonyl-CoA [RHEA:54728]

Pathway: malonyl-CoA biosynthesis (lipid metabolism) in Cucurbita moschata.
